# Vitamin B6 metabolism - Rhizobium rhizogenes K84
KEGG pathway ara00750
Organism: Rhizobium rhizogenes K84 (Prokaryotes > Bacteria > Alphaproteobacteria > Rhizobium)
Derived from the reference map by orthology, which does not show that the pathway is active here.
Class: Metabolism > Metabolism of cofactors and vitamins

[Pyridoxal phosphate biosynthesis, erythrose-4P => pyridoxal-P (module M00124, partly present)]
(1) D-Erythrose 4-phosphate <=> 4-Phospho-D-erythronate. Reaction R01825. No gene is listed for this step.
(2) 4-Phospho-D-erythronate <=> 2-Oxo-3-hydroxy-4-phosphobutanoate. Reaction R04210. No gene is listed for this step.
(3) 2-Oxo-3-hydroxy-4-phosphobutanoate <=> O-Phospho-4-hydroxy-L-threonine. O-Phospho-4-hydroxy-L-threonine + 2-Oxoglutarate <=> 2-Oxo-3-hydroxy-4-phosphobutanoate + L-Glutamate (R05085, EC 2.6.1.52). Catalysed by phosphoserine aminotransferase: serC (Arad_3666).
(4) O-Phospho-4-hydroxy-L-threonine => 2-Amino-3-oxo-4-phosphonooxybutyrate. O-Phospho-4-hydroxy-L-threonine + NAD+ <=> 2-Amino-3-oxo-4-phosphonooxybutyrate + NADH + H+ (R05681, EC 1.1.1.262). Catalysed by 4-hydroxythreonine-4-phosphate dehydrogenase: pdxA (Arad_1677).
(5) 2-Amino-3-oxo-4-phosphonooxybutyrate => 3-Amino-2-oxopropyl phosphate. 2-Amino-3-oxo-4-phosphonooxybutyrate <=> 3-Amino-2-oxopropyl phosphate + CO2 (R07406, EC 1.1.1.262). Catalysed by 4-hydroxythreonine-4-phosphate dehydrogenase: pdxA.
(6) 3-Amino-2-oxopropyl phosphate => Pyridoxine phosphate. 3-Amino-2-oxopropyl phosphate + 1-Deoxy-D-xylulose 5-phosphate <=> Pyridoxine phosphate + Orthophosphate + 2 H2O (R05838, EC 2.6.99.2). Catalysed by pyridoxine 5-phosphate synthase: pdxJ (Arad_2885).
(7) Pyridoxine phosphate => Pyridoxal phosphate. Pyridoxine phosphate + Oxygen <=> Hydrogen peroxide + Pyridoxal phosphate (R00278, EC 1.4.3.5). Catalysed by pyridoxamine 5'-phosphate oxidase: pdxH (Arad_1220).

[Further reactions]
* O-Phospho-4-hydroxy-L-threonine => 4-Hydroxy-L-threonine. O-Phospho-4-hydroxy-L-threonine + H2O <=> 4-Hydroxy-L-threonine + Orthophosphate (R05086, EC 4.2.3.1). Catalysed by threonine synthase: thrC (Arad_1264).
* Pyridoxine <=> Pyridoxal. Pyridoxine + NADP+ <=> Pyridoxal + NADPH + H+ (R01708, EC 1.1.1.65). Catalysed by pyridoxine 4-dehydrogenase: Arad_0567, Arad_0725.
* Pyridoxal => Pyridoxal phosphate. ATP + Pyridoxal <=> ADP + Pyridoxal phosphate (R00174, EC 2.7.1.35). Catalysed by pyridoxine kinase: Arad_4923.
* Pyridoxine <=> Pyridoxal. Pyridoxine + Oxygen <=> Pyridoxal + Hydrogen peroxide (R01711, EC 1.4.3.5). Catalysed by pyridoxamine 5'-phosphate oxidase: pdxH.
* Pyridoxine => Pyridoxine phosphate. ATP + Pyridoxine <=> ADP + Pyridoxine phosphate (R01909, EC 2.7.1.35). Catalysed by pyridoxine kinase: Arad_4923.
* Pyridoxamine phosphate => Pyridoxal phosphate. Pyridoxamine phosphate + H2O + Oxygen <=> Pyridoxal phosphate + Ammonia + Hydrogen peroxide (R00277, EC 1.4.3.5). Catalysed by pyridoxamine 5'-phosphate oxidase: pdxH.
* Pyridoxamine <=> Pyridoxal. Pyridoxamine + H2O + Oxygen <=> Pyridoxal + Ammonia + Hydrogen peroxide (R01710, EC 1.4.3.5). Catalysed by pyridoxamine 5'-phosphate oxidase: pdxH.
* Pyridoxamine => Pyridoxamine phosphate. ATP + Pyridoxamine <=> ADP + Pyridoxamine phosphate (R02493, EC 2.7.1.35). Catalysed by pyridoxine kinase: Arad_4923.
